L-lysine biosynthesis via DAP pathway in Nereida ignava

Class: Amino-acid biosynthesis. Proteins placed by automatic annotation (unreviewed entries).

Sub-pathway: (S)-tetrahydrodipicolinate from L-aspartate
Step 1 of 4: aspartate kinase (EC 2.7.2.4). Genes: ask (NIG5292_02257, A0A0U1NN91)
  L-aspartate + ATP = 4-phospho-L-aspartate + ADP [RHEA:23776]
Step 2 of 4: aspartate-semialdehyde dehydrogenase (EC 1.2.1.11). Genes: asd2 (NIG5292_01071, A0A0U1NJX9)
  L-aspartate 4-semialdehyde + phosphate + NADP(+) = 4-phospho-L-aspartate + NADPH + H(+) [RHEA:24284]
Step 3 of 4: 4-hydroxy-tetrahydrodipicolinate synthase (EC 4.3.3.7). Genes: dapA (NIG5292_01012, A0A0U1NJT0)
  L-aspartate 4-semialdehyde + pyruvate = (2S,4S)-4-hydroxy-2,3,4,5-tetrahydrodipicolinate + H2O + H(+) [RHEA:34171]
Step 4 of 4: 4-hydroxy-tetrahydrodipicolinate reductase (EC 1.17.1.8). Genes: dapB (NIG5292_01384, A0A0U1NKU4)
  (S)-2,3,4,5-tetrahydrodipicolinate + NAD(+) + H2O = (2S,4S)-4-hydroxy-2,3,4,5-tetrahydrodipicolinate + NADH + H(+) [RHEA:35323]
  (S)-2,3,4,5-tetrahydrodipicolinate + NADP(+) + H2O = (2S,4S)-4-hydroxy-2,3,4,5-tetrahydrodipicolinate + NADPH + H(+) [RHEA:35331]

Sub-pathway: LL-2,6-diaminopimelate from (S)-tetrahydrodipicolinate (succinylase route)
Step 1 of 3: 2,3,4,5-tetrahydropyridine-2,6-dicarboxylate N-succinyltransferase (EC 2.3.1.117). Genes: dapD (NIG5292_01304, A0A0U1NKL2)
  (S)-2,3,4,5-tetrahydrodipicolinate + succinyl-CoA + H2O = (S)-2-succinylamino-6-oxoheptanedioate + CoA [RHEA:17325]
Step 3 of 3: succinyl-diaminopimelate desuccinylase (EC 3.5.1.18). Genes: dapE_1 (NIG5292_01300, A0A0U1NKL9)
  N-succinyl-(2S,6S)-2,6-diaminopimelate + H2O = (2S,6S)-2,6-diaminopimelate + succinate [RHEA:22608]

Sub-pathway: DL-2,6-diaminopimelate from LL-2,6-diaminopimelate
Step 1 of 1: diaminopimelate epimerase (EC 5.1.1.7). Genes: dapF (NIG5292_01097, A0A0U1NK50)
  (2S,6S)-2,6-diaminopimelate = meso-2,6-diaminopimelate [RHEA:15393]

Sub-pathway: L-lysine from DL-2,6-diaminopimelate
Step 1 of 1: diaminopimelate decarboxylase (EC 4.1.1.20). Genes: lysA (NIG5292_01479, A0A0U1NL38)
  meso-2,6-diaminopimelate + H(+) = L-lysine + CO2 [RHEA:15101]
